MapMan bin: RNA processing > RNA surveillance
Species: Acer truncatum
Database: MapMan bin assignment (PLAZA 5.0)
Identifier: 16.4
Parent bin: RNA processing
Child terms with annotated genes: RNA processing > RNA surveillance > exosome complex (26); RNA processing > RNA surveillance > mRNA deadenylation-dependent decay (27); RNA processing > RNA surveillance > non-canonical RNA decapping and decay (2)

RNA processing > RNA surveillance > exosome complex (26):
- Atru.chr1.1097
- Atru.chr10.855
- Atru.chr12.1185
- Atru.chr12.2297
- Atru.chr13.1586
- Atru.chr13.20
- Atru.chr13.2533
- Atru.chr2.1118
- Atru.chr2.1480
- Atru.chr2.2651
- Atru.chr2.2673
- Atru.chr3.2652
- Atru.chr3.2657
- Atru.chr3.27
- Atru.chr3.3604
- Atru.chr3.4061
- Atru.chr5.1333
- Atru.chr5.615
- Atru.chr6.2370
- Atru.chr6.2861
- Atru.chr6.3188
- Atru.chr7.2095
- Atru.chr7.2109
- Atru.chr7.2629
- Atru.chr8.797
- Atru.chr9.2461

RNA processing > RNA surveillance > mRNA deadenylation-dependent decay (27):
- Atru.chr13.1405
- Atru.chr5.219
- Atru.chr12.2178
- Atru.chr2.3845
- Atru.chr8.1440
- Atru.chr2.716
- Atru.chr3.3171
- Atru.chr1.760
- Atru.chr3.3737
- Atru.chr1.2235
- Atru.chr8.1183
- Atru.chr12.780
- Atru.chr8.1400
- Atru.chr12.2183
- Atru.chr3.2884
- Atru.chr2.1341
- Atru.chr12.756
- Atru.chr2.1318
- Atru.chr3.3172
- Atru.chr5.478
- Atru.chr3.3794
- Atru.chr8.801
- Atru.chr8.2548
- Atru.chr3.3151
- Atru.chr12.2055
- Atru.chr8.956
- Atru.chr2.3696

RNA processing > RNA surveillance > non-canonical RNA decapping and decay (2):
Atru.chr13.317, Atru.chr9.1157
